Redox homeostasis > glutathione-based redox regulation > glutathione S-transferase activities > class TCHQD glutathione S-transferase
Cardamine hirsuta, MapMan bin assignment (PLAZA 5.0)

Identifier: 10.3.3.6
Parent bin: Redox homeostasis > glutathione-based redox regulation > glutathione S-transferase activities

Genes assigned to this bin (2):
- CARHR070790
- CARHR070800
